Fatty acid biosynthesis in Enterobacter genomosp. O

Class: Lipid metabolism. Proteins placed by automatic annotation (unreviewed entries).

Member: enoyl-[acyl-carrier-protein] reductase (NADH) (EC 1.3.1.9). Genes: AWI28_05645 (A0A0X4EX65)
  a 2,3-saturated acyl-[ACP] + NAD(+) = a (2E)-enoyl-[ACP] + NADH + H(+) [RHEA:10240]
Member: beta-ketoacyl-[acyl-carrier-protein] synthase III (EC 2.3.1.180). Genes: fabH (AWI28_02240, A0A0X4ERG7)
  malonyl-[ACP] + acetyl-CoA + H(+) = 3-oxobutanoyl-[ACP] + CO2 + CoA [RHEA:12080]
Member: 3-hydroxyacyl-[acyl-carrier-protein] dehydratase (EC 4.2.1.59); trans-2-decenoyl-[acyl-carrier-protein] isomerase (EC 5.3.3.14). Genes: fabA (AWI28_10285, A0A0X4EVV6)
  a (3R)-hydroxyacyl-[ACP] = a (2E)-enoyl-[ACP] + H2O [RHEA:13097]
  (3R)-hydroxydecanoyl-[ACP] = (2E)-decenoyl-[ACP] + H2O [RHEA:41860]
  (2E)-decenoyl-[ACP] = (3Z)-decenoyl-[ACP] [RHEA:23568]
Member: 3-oxoacyl-[acyl-carrier-protein] reductase (EC 1.1.1.100). Genes: fabG (AWI28_02230, A0A0X4ERL1)
  a (3R)-hydroxyacyl-[ACP] + NADP(+) = a 3-oxoacyl-[ACP] + NADPH + H(+) [RHEA:17397]
Member: beta-ketoacyl-[acyl-carrier-protein] synthase I (EC 2.3.1.41). Genes: AWI28_08560 (A0A0X4ECD6)
  a fatty acyl-[ACP] + malonyl-[ACP] + H(+) = a 3-oxoacyl-[ACP] + holo-[ACP] + CO2 [RHEA:22836]
  (3Z)-decenoyl-[ACP] + malonyl-[ACP] + H(+) = 3-oxo-(5Z)-dodecenoyl-[ACP] + holo-[ACP] + CO2 [RHEA:54940]
Member: beta-ketoacyl-[acyl-carrier-protein] synthase I (EC 2.3.1.41); beta-ketoacyl-[acyl-carrier-protein] synthase II (EC 2.3.1.179). Genes: AWI28_02220 (A0A0X4ERH6)
  a fatty acyl-[ACP] + malonyl-[ACP] + H(+) = a 3-oxoacyl-[ACP] + holo-[ACP] + CO2 [RHEA:22836]
  (9Z)-hexadecenoyl-[ACP] + malonyl-[ACP] + H(+) = 3-oxo-(11Z)-octadecenoyl-[ACP] + holo-[ACP] + CO2 [RHEA:55040]
Member: [acyl-carrier-protein] S-malonyltransferase (EC 2.3.1.39). Genes: AWI28_15670 (A0A0X4EQ68), AWI28_02235 (A0A0X4ERH9)
  holo-[ACP] + malonyl-CoA = malonyl-[ACP] + CoA [RHEA:41792]
Other members. Genes: AWI28_00955 (A0A0X4EHZ5), acpP (AWI28_16675, A0A0X4EP03), AWI28_16735 (A0A0X4EP09), AWI28_16720 (A0A0X4EP30), acpP (AWI28_02225, A0A0X4ERG0)
